RNA degradation - Pseudodesulfovibrio sediminis
KEGG pathway psef03018
Organism: Pseudodesulfovibrio sediminis (Prokaryotes > Bacteria > Thermodesulfobacteriota > Pseudodesulfovibrio)
Projected from a reference pathway through KEGG orthologs, so not all of it need apply to this organism.
Class: Genetic Information Processing > Folding, sorting and degradation

The correct processing, quality control and turnover of cellular RNA molecules are critical to many aspects in the expression of genetic information. In eukaryotes, two major pathways of mRNA decay exist and both pathways are initiated by poly(A) shortening of the mRNA. In the 5' to 3' pathway, this is followed by decapping which then permits the 5' to 3' exonucleolytic degradation of transcripts. In the 3' to 5' pathway, the exosome, a large multisubunit complex, plays a key role. The exosome exists in archaeal cells, too. In bacteria, endoribonuclease E, a key enzyme involved in RNA decay and processing, organizes a protein complex called degradosome. RNase E or R interacts with the phosphate-dependent exoribonuclease polynucleotide phosphorylase, DEAD-box helicases, and additional factors in the RNA-degrading complex.

Genes
* PSDVSF_26710: ribonuclease [K08300; EC 3.1.26.12]
* eno (PSDVSF_24650): enolase [K01689; EC 4.2.1.11]
* pnp (PSDVSF_00380): polyribonucleotide nucleotidyltransferase [K00962; EC 2.7.7.8]
* rhlE-2 (PSDVSF_30470): ATP-dependent RNA helicase RhlE [K11927; EC 5.6.2.7]
* rnr (PSDVSF_15310): ribonuclease R [K12573; EC 3.1.13.1]
* PSDVSF_11920: DEAD/DEAH box helicase [K05592; EC 5.6.2.7]
* PSDVSF_32640: RNA helicase [K05592; EC 5.6.2.7]
* recQ (PSDVSF_25460): ATP-dependent DNA helicase RecQ [K03654; EC 5.6.2.4]
* rho (PSDVSF_32520): transcription termination factor Rho [K03628]
* rny (PSDVSF_25850): ribonuclease Y [K18682; EC 3.1.-.-]
* rnj (PSDVSF_00160): ribonuclease J [K12574; EC 3.1.-.-]
* pfkA_1 (PSDVSF_19090): ATP-dependent 6-phosphofructokinase [K00850; EC 2.7.1.11]
* pfkA_2 (PSDVSF_22600): ATP-dependent 6-phosphofructokinase [K00850; EC 2.7.1.11]
* dnaK (PSDVSF_34240): chaperone protein DnaK [K04043]
* groL_1 (PSDVSF_27650): 60 kDa chaperonin [K04077; EC 5.6.1.7]
* groL_2 (PSDVSF_33020): 60 kDa chaperonin [K04077; EC 5.6.1.7]
* PSDVSF_24560: HD family phosphohydrolase [K00970; EC 2.7.7.19]
